Warburg effect 2: hormone-dependent cancer in prostate tissue (PW002509)

Organism: Homo sapiens
Category: Metabolic

Reactions among these elements
1. FAD => FADH; catalysed by Succinate dehydrogenase (SDHA, SDHB, SDHC, SDHD)
2. NADH => NAD; catalysed by Malate dehydrogenase, cytoplasmic (MDH1)
3. Fructose 6-phosphate + Adenosine triphosphate => Fructose 1,6-bisphosphate + Adenosine diphosphate; catalysed by 6-phosphofructokinase, liver type (PFKL)
4. Fructose 6-phosphate <=> Glucose 6-phosphate; catalysed by Glucose-6-phosphate isomerase (GPI)
5. Glucose 6-phosphate + Water => D-Glucose + Phosphate; catalysed by Glucose-6-phosphate isomerase
6. D-Glucose + Adenosine triphosphate => Glucose 6-phosphate + Adenosine diphosphate; catalysed by Hexokinase-2 (HK2)
7. L-Glutamine + Water => L-Glutamic acid + Ammonia; catalysed by Glutaminase liver isoform, mitochondrial (GLS2)
8. L-Glutamic acid + Water + NAD => Oxoglutaric acid + Ammonia + NADH; catalysed by Glutamate dehydrogenase 1, mitochondrial (GLUD1)
9. Oxoglutaric acid + NAD + Coenzyme A => Succinyl-CoA + NADH + Hydrogen Ion + Carbon dioxide; catalysed by Oxoglutarate dehydrogenase complex (DHTKD1, DLST, DLD)
10. Succinyl-CoA + Phosphate + Guanosine diphosphate <=> Succinic acid + Coenzyme A + Guanosine triphosphate; catalysed by Succinyl-CoA ligase (SUCLG1, SUCLG2)
11. Adenosine triphosphate + Succinic acid + Coenzyme A <=> Adenosine diphosphate + Phosphate + Succinyl-CoA; catalysed by Succinyl-CoA ligase
12. Succinic acid + Coenzyme Q10 + FAD <=> Fumaric acid + QH2 + FADH; catalysed by Succinate dehydrogenase (SDHA, SDHB, SDHC, SDHD)
13. Carbon dioxide + Oxoglutaric acid => Citric acid; catalysed by Aconitate hydratase, mitochondrial (ACO2)
14. Citric acid => Isocitric acid; catalysed by Aconitate hydratase, mitochondrial (ACO2), Cytoplasmic aconitate hydratase (ACO1)
15. Isocitric acid + NAD => Oxoglutaric acid + Carbon dioxide + NADH + Hydrogen Ion; catalysed by Isocitrate dehydrogenase (IDH3A, IDH3B, IDH3G)
16. Isocitric acid + NADP => Oxoglutaric acid + NADPH + Carbon dioxide; catalysed by Isocitrate dehydrogenase [NADP] cytoplasmic (IDH1)
17. Isocitric acid + NADP <=> Oxoglutaric acid + NADPH; catalysed by Isocitrate dehydrogenase [NADP] cytoplasmic (IDH1)
18. L-Glutamic acid + NAD => NADH + Hydrogen Ion + Oxoglutaric acid; catalysed by glutamate dehydrogenase (GLUD1)
19. L-Lactic acid + NAD <=> Pyruvic acid + NADH + Hydrogen Ion; catalysed by L-lactate dehydrogenase (LDHA)
20. Adenosine triphosphate + Pyruvic acid + Hydrogen carbonate => Adenosine diphosphate + Phosphate + Oxalacetic acid; catalysed by Pyruvate carboxylase, mitochondrial (PC)
21. Oxalacetic acid => Citric acid
22. Pyruvic acid + Coenzyme A + NAD => Acetyl-CoA + Carbon dioxide + NADH; catalysed by Pyruvate dehydrogenase complex (PDHA1, PDHB, DLAT, DLD)
23. Acetyl-CoA + Water + Oxalacetic acid => Citric acid + Coenzyme A; catalysed by Citrate synthase, mitochondrial (CS)
24. Adenosine triphosphate + Pyruvic acid <=> Adenosine diphosphate + Phosphoenolpyruvic acid; catalysed by Pyruvate kinase PKLR (PKLR)
25. L-Malic acid <=> Fumaric acid + Water; catalysed by Fumarate hydratase, mitochondrial (FH)
26. L-Malic acid + NAD <=> Oxalacetic acid + NADH + Hydrogen Ion; catalysed by Malate dehydrogenase, cytoplasmic (MDH1)
27. Sarcosine + S-Adenosylhomocysteine <=> S-Adenosylmethionine + Glycine; catalysed by Glycine N-methyltransferase (GNMT)
28. NAD + Tetrahydrofolic acid + Glycine => Hydrogen Ion + NADH + 5,10-Methylene-THF
29. Phosphohydroxypyruvic acid + L-Glutamic acid <=> Phosphoserine + Oxoglutaric acid; catalysed by Phosphoserine aminotransferase (PSAT1)
30. Phosphoserine + Water => L-Serine + Phosphate; catalysed by Phosphoserine phosphatase (PSPH)
31. Tetrahydrofolic acid + L-Serine => 5,10-Methylene-THF + Glycine + Water; catalysed by Serine hydroxymethyltransferase, cytosolic (SHMT1)
32. 2-Phospho-D-glyceric acid <=> Phosphoenolpyruvic acid + Water; catalysed by Alpha-enolase (ENO1)
33. 3-Phosphoglyceric acid <=> 2-Phospho-D-glyceric acid; catalysed by Phosphoglycerate mutase 2 (PGAM2)
34. D-Glyceraldehyde 3-phosphate + NAD => Glyceric acid 1,3-biphosphate + Phosphate + NADH; catalysed by Glyceraldehyde-3-phosphate dehydrogenase (GAPDH)
35. Glyceric acid 1,3-biphosphate + Adenosine diphosphate => 3-Phosphoglyceric acid + Adenosine triphosphate; catalysed by Phosphoglycerate kinase 1 (PGK1)
36. 3-Phosphoglyceric acid + NAD <=> Phosphohydroxypyruvic acid + NADH; catalysed by D-3-phosphoglycerate dehydrogenase (PHGDH)
37. Glyceric acid 1,3-biphosphate + NADPH + Hydrogen Ion <= D-Glyceraldehyde 3-phosphate + NADP + Phosphate; catalysed by Glyceraldehyde-3-phosphate dehydrogenase

Proteins
Pyruvate kinase PKM (PKM, P14618); Pyruvate kinase isozymes R/L (PKLR, P30613); Solute carrier family 2, facilitated glucose transporter member 2 (SLC2A2, P11168); Mitochondrial pyruvate carrier 1 (MPC1, Q9Y5U8); Monocarboxylate transporter 1 (SLC16A1, P53985); Neutral amino acid transporter B(0) (SLC1A5, Q15758); Zinc transporter ZIP1 (SLC39A1, Q9NY26); Zinc transporter ZIP2 (SLC39A2, Q9NP94); Zinc transporter ZIP3 (SLC39A3, Q9BRY0); Zinc transporter ZIP4 (SLC39A4, Q6P5W5); Zinc transporter ZIP5 (SLC39A5, Q6ZMH5); Zinc transporter ZIP8 (SLC39A8, Q9C0K1); Zinc transporter ZIP10 (SLC39A10, Q9ULF5); Zinc transporter ZIP14 (SLC39A14, Q15043); Hexokinase-2 (HK2, P52789); Glucose-6-phosphate isomerase (GPI, P06744); 6-phosphofructokinase, liver type (PFKL, P17858); Fructose-bisphosphate aldolase B (ALDOB, P05062); Glyceraldehyde-3-phosphate dehydrogenase (GAPDH, P04406); Phosphoglycerate kinase 1 (PGK1, P00558); Phosphoglycerate mutase 2 (PGAM2, P15259); Alpha-enolase (ENO1, P06733); Pyruvate carboxylase, mitochondrial (PC, P11498); Citrate synthase, mitochondrial (CS, O75390); L-lactate dehydrogenase A-like 6A (LDHAL6A, Q6ZMR3); Aconitate hydratase, mitochondrial (ACO2, Q99798); Isocitrate dehydrogenase [NAD] subunit alpha, mitochondrial (IDH3A, P50213); Isocitrate dehydrogenase [NAD] subunit beta, mitochondrial (IDH3B, O43837); Isocitrate dehydrogenase [NAD] subunit gamma, mitochondrial (IDH3G, P51553); Fumarate hydratase, mitochondrial (FH, P07954); Malate dehydrogenase, cytoplasmic (MDH1, P40925); Glutamate dehydrogenase 1, mitochondrial (GLUD1, P00367); Glutaminase liver isoform, mitochondrial (GLS2, Q9UI32); Cytoplasmic aconitate hydratase (ACO1, P21399); Isocitrate dehydrogenase [NADP] cytoplasmic (IDH1, O75874); D-3-phosphoglycerate dehydrogenase (PHGDH, O43175); Phosphoserine aminotransferase (PSAT1, Q9Y617); Phosphoserine phosphatase (PSPH, P78330); Serine hydroxymethyltransferase, cytosolic (SHMT1, P34896); Glycine N-methyltransferase (GNMT, Q14749)

Compounds and other labels in the diagram
2-Phospho-D-glyceric acid; 3-Phosphoglyceric acid; 4Fe-4S; 5,10-Methylene-THF; Acetyl-CoA; Adenosine diphosphate; Adenosine triphosphate; Ammonia; Biotin; Carbon dioxide; Citric acid; Coenzyme A; Coenzyme Q10; D-Glucose; D-Glyceraldehyde 3-phosphate; FAD; Fructose 1,6-bisphosphate; Fructose 6-phosphate; Fumaric acid; Glucose 6-phosphate; Glyceric acid 1,3-biphosphate; Glycine; Guanosine diphosphate; Guanosine triphosphate; Hydrogen carbonate; Isocitric acid; L-Glutamic acid; L-Glutamine; L-Lactic acid; L-Malic acid; L-Serine; Lipoamide; Magnesium; Manganese; NAD; NADH; NADP; NADPH; Oxalacetic acid; Oxoglutaric acid; Phosphate; Phosphoenolpyruvic acid; Phosphohydroxypyruvic acid; Phosphoserine; Potassium; Pyridoxal 5'-phosphate; Pyruvic acid; QH(2); S-Adenosylhomocysteine; S-Adenosylmethionine; Sarcosine; Succinic acid; Succinyl-CoA; Tetrahydrofolic acid; Thiamine pyrophosphate; Water; Zinc (II) ion

Description
The Warburg Effect refers to the phenomenon that occurs in most cancer cells where instead of generating energy with a low rate of glycolysis followed by oxidizing pyruvate via the Krebs cycle in the mitochondria, the pyruvate from a high rate of glycolysis undergoes lactic acid fermentation in the cytosol. As the Krebs cycle is an aerobic process, in normal cells lactate production is reserved for anaerobic conditions. However, cancer cells preferentially utilize glucose for lactate production via this “aerobic glycolysis”, even when oxygen is plentiful. The Warburg Effect is thought to be the result of mutations to oncogenes and tumour suppressor genes. It may be an adaptation to low-oxygen environments within tumors, the result of cancer genes shutting down the mitochondria, or a mechanism to aid cell proliferation via increased glycolysis. The Warburg Effect involves numerous pathways, including growth factor stimulation, transcriptional activation, and glycolysis promotion. A notable alteration in prostate cancer cell is the decreased levels of zincs in the cell which allow for the use of citrate in the TCA cycle. High levels of Sarcosine have also been detected in hormone-dependent prostate cancer.